One subsystem of AGORA2 Acinetobacter guillouiae KCTC 23200, a genome-scale metabolic model of Acinetobacter guillouiae KCTC 23200, version 2.01: 5 reactions and 7 genes.

1. 8-amino-7-oxononanoate synthase, EC 2.3.1.47
   L-alanine + H+ + Pimeloyl-CoA <-> 8-Amino-7-oxononanoate + CO2 + CoA  (cytosol)
   Genes: TR14_RS14495
   MetaNetX MNXR733

2. adenosylmethionine-8-amino-7-oxononanoate transaminase, EC 2.6.1.62
   8-Amino-7-oxononanoate + S-Adenosyl-L-methionine <-> S-Adenosyl-4-methylthio-2-oxobutanoate + 7,8-Diaminononanoate  (cytosol)
   Genes: TR14_RS14490
   MetaNetX MNXR700

3. dethiobiotin synthase, EC 6.3.3.3
   ATP + CO2 + 7,8-Diaminononanoate -> ADP + Dethiobiotin + 3 H+ + phosphate  (cytosol)
   Genes: TR14_RS14505
   MetaNetX MNXR1455

4. Biotin synthase, EC 2.8.1.6
   S-Adenosyl-L-methionine + Dethiobiotin + Sulfur -> Biotin + 5-Deoxyadenosine + H+ + L-methionine  (cytosol)
   Genes: TR14_RS11535
   MetaNetX MNXR81823

5. biotin-carboxyl-carrier-protein:carbon-dioxide ligase (ADP-forming)
   Holocarboxylase (biotin covalent bound to Lys residue of apoC) + ATP + Bicarbonate -> ADP + Carboxybiotin-carboxyl-carrier protein + H+ + phosphate  (cytosol)
   Genes: (TR14_RS19115 or TR14_RS05525) and unknown genes and (TR14_RS05525 or TR14_RS19110)

Subsystem: Biotin metabolism